Nicotinate and nicotinamide metabolism in Bipolaris sorokiniana
Subsystem of Bipolaris sorokiniana CarveFungi after stoichiometry correction (JorgeAEP/JorgeEspejel_MasterThesis), a genome-scale metabolic model of Bipolaris sorokiniana. It holds 13 reactions and 10 genes.
The model file names no subsystems; reactions are grouped by the subsystem or pathway that their identifiers have in BiGG, VMH, KEGG or MetaCyc, so a group may be only a fragment of its pathway.

reaction | equation | compartment | EC | gene rule | PMID
N-Ribosylnicotinamide:orthophosphate ribosyltransferase (2.4.2.1) | phosphate + N-ribosylnicotinamide ⇌ H+ + nicotinamide + alpha-D-ribose 1-phosphate(2-) | cytosol | 2.4.2.1 | XP_007696588.1 | -
Nicotinate D-ribonucleoside:orthophosphate ribosyltransferase (2.4.2.1) | H+ + nicotinate + alpha-D-ribose 1-phosphate(2-) ⇌ D-ribosylnicotinate + phosphate | cytosol | 2.4.2.1 | XP_007696588.1 | -
ATP:D-ribosylnicotinate 5-phosphotransferase (2.7.1.173) | ATP(4-) + D-ribosylnicotinate → ADP(3-) + H+ + nicotinate D-ribonucleotide(2-) | cytosol | 2.7.1.173 | XP_007700141.1 | -
Nicotinate-nucleotide:pyrophosphate phosphoribosyltransferase (carboxylating)_1_1_1_1_1_0_0_0_0_0_0_0_0_0_0_0_0_0_0_0_0_0_0_0_0 | nicotinate D-ribonucleotide(2-) + diphosphate(3-) + CO2 ⇌ quinolinate(2-) + 5-O-phosphonato-alpha-D-ribofuranosyl diphosphate(5-) + 2 H+ | cytosol | 2.4.2.19 | XP_007701524.1 | -
5-phospho-D-ribose 1-diphosphate:nicotinate ligase (ADP. diphosphate-forming) (6.3.4.21) | ATP(4-) + H2O + nicotinate + 5-O-phosphonato-alpha-D-ribofuranosyl diphosphate(5-) → ADP(3-) + nicotinate D-ribonucleotide(2-) + phosphate + diphosphate(3-) | cytosol | 6.3.4.21 | XP_007698402.1 | -
ATP:nicotinamide-nucleotide adenylyltransferase (2.7.7.1|2.7.7.18) | ATP(4-) + H+ + nicotinate D-ribonucleotide(2-) → deamido-NAD(2-) + diphosphate(3-) | cytosol | 2.7.7.1, 2.7.7.18 | XP_007701986.1 | -
Deamido-NAD+:L-glutamine amido-ligase (AMP-forming) (6.3.5.1) | ATP(4-) + deamido-NAD(2-) + L-glutamine zwitterion + H2O → AMP(2-) + L-glutamate + H+ + NAD(1-) + diphosphate(3-) | cytosol | 6.3.5.1 | XP_007695437.1 | -
ATP:NAD+ 2'-phosphotransferase (2.7.1.23) | ATP(4-) + NAD(1-) → ADP(3-) + H+ + NADP(3-) | cytosol | 2.7.1.23 | XP_007705344.1 | -
NAD+ phosphohydrolase (3.6.1.9|3.6.1.22) | H2O + NAD(1-) → AMP(2-) + 2 H+ + NMN(-) | cytosol | 3.6.1.9, 3.6.1.22 | XP_007697033.1 | -
ATP:nicotinamide-nucleotide adenylyltransferase (2.7.7.1|2.7.7.18) | ATP(4-) + H+ + NMN(-) → NAD(1-) + diphosphate(3-) | cytosol | 2.7.7.1, 2.7.7.18 | XP_007701986.1 | -
nicotinamide ribonucleotide phosphohydrolase (3.1.3.5) | H2O + nicotinate D-ribonucleotide(2-) → D-ribosylnicotinate + phosphate | cytosol | 3.1.3.5 | XP_007695691.1 | -
nicotinate D-ribonucleoside ribohydrolase (3.2.2.3) | H2O + D-ribosylnicotinate ⇌ H+ + nicotinate + D-ribose | cytosol | 3.2.2.3 | XP_007703630.1 | -
ATP:N-ribosylnicotinamide 5'-phosphotransferase (2.7.1.22) | ATP(4-) + N-ribosylnicotinamide → ADP(3-) + H+ + NMN(-) | cytosol | 2.7.1.22 | XP_007700141.1 | -